Tetrahydrofolate interconversion in Streptomyces silvensis

Class: One-carbon metabolism. Proteins placed by automatic annotation (unreviewed entries).

Member: glycine hydroxymethyltransferase (EC 2.1.2.1). Genes: glyA (AT728_36665, A0A0W7WWN3), glyA (AT728_17125, A0A0W7WZZ1), glyA (AT728_10410, A0A0W7X4U5)
  (6R)-5,10-methylene-5,6,7,8-tetrahydrofolate + glycine + H2O = (6S)-5,6,7,8-tetrahydrofolate + L-serine [RHEA:15481]
Member: methylenetetrahydrofolate reductase (NADH) (EC 1.5.1.54); methylenetetrahydrofolate reductase [NAD(P)H] (EC 1.5.1.20). Genes: AT728_30200 (A0A0W7WXW2), AT728_38940 (A0A0W7XCA7)
  (6S)-5-methyl-5,6,7,8-tetrahydrofolate + NAD(+) = (6R)-5,10-methylene-5,6,7,8-tetrahydrofolate + NADH + H(+) [RHEA:19821]
Member: methylenetetrahydrofolate dehydrogenase (NADP(+)) (EC 1.5.1.5); methenyltetrahydrofolate cyclohydrolase (EC 3.5.4.9). Genes: folD (AT728_22410, A0A0W7X1J7)
  (6R)-5,10-methylene-5,6,7,8-tetrahydrofolate + NADP(+) = (6R)-5,10-methenyltetrahydrofolate + NADPH [RHEA:22812]
  (6R)-5,10-methenyltetrahydrofolate + H2O = (6R)-10-formyltetrahydrofolate + H(+) [RHEA:23700]
Member: methenyltetrahydrofolate cyclohydrolase (EC 3.5.4.9); methylenetetrahydrofolate dehydrogenase (NADP(+)) (EC 1.5.1.5). Genes: folD (AT728_10215, A0A0W7X4I9)
  (6R)-5,10-methenyltetrahydrofolate + H2O = (6R)-10-formyltetrahydrofolate + H(+) [RHEA:23700]
  (6R)-5,10-methylene-5,6,7,8-tetrahydrofolate + NADP(+) = (6R)-5,10-methenyltetrahydrofolate + NADPH [RHEA:22812]
